phaeogem Hapterophycus canaliculatus MALE: bacteriochlorophyll a biosynthesis
Organism: Hapterophycus canaliculatus
5 reactions and 4 genes.

1. RXN-17425
   3-acetyl-3-devinylchlorophyllide a + ATP + 2 a reduced ferredoxin [iron-sulfur] cluster + H2O + H+ → 2 an oxidized ferredoxin [iron-sulfur] cluster + phosphate + bacteriochlorophyllide a + ADP  (cytosol)
   Genes: H_canaliculatus_M_contigs68112_1_1

2. RXN-8788
   bacteriochlorophyllide a + geranylgeranyl diphosphate + H+ → geranylgeranyl bacteriochlorophyllide a + diphosphate  (cytosol)
   Genes: (H_canaliculatus_M_contigs10518_1_1) or (H_canaliculatus_M_contigs68168_1_1)

3. chlorophyllide-a:NADP+ oxidoreductase (RXN-5286)
   chlorophyllide a2 + NADPH + H+ → chlorophyllide a + NADP+  (cytosol)
   Genes: H_canaliculatus_M_contigs7031_1_1

4. RXN-8792
   chlorophyllide a + ATP + H2O + 2 a reduced ferredoxin [iron-sulfur] cluster + H+ → 3-deacetyl-3-vinylbacteriochlorophyllide a + ADP + phosphate + 2 an oxidized ferredoxin [iron-sulfur] cluster  (cytosol)
   Genes: H_canaliculatus_M_contigs68112_1_1

5. RXN-8786
   3-devinyl-3-(1-hydroxyethyl)chlorophyllide a + ATP + 2 a reduced ferredoxin [iron-sulfur] cluster + H2O + H+ → 3-deacetyl-3-(1-hydroxyethyl)bacteriochlorophyllide a + ADP + 2 an oxidized ferredoxin [iron-sulfur] cluster + phosphate  (cytosol)
   Genes: H_canaliculatus_M_contigs68112_1_1